Organism: Vanilla planifolia
Source: MapMan bin assignment (PLAZA 5.0)

Genes assigned to this bin (1):
- HPP92_004592

MapMan bin: RNA biosynthesis > RNA polymerase II-dependent transcription > transcription elongation > ELONGATOR transcription elongation complex > component ELP3
Identifier: 15.3.5.2.3
Parent bin: RNA biosynthesis > RNA polymerase II-dependent transcription > transcription elongation > ELONGATOR transcription elongation complex
